Bile acid biosynthesis in Myotis lucifugus

Class: Lipid metabolism. Proteins placed by automatic annotation (unreviewed entries).

Member: cholesterol 7alpha-monooxygenase (EC 1.14.14.23). Genes: LOC102434576 (G1P385)
  cholesterol + reduced [NADPH--hemoprotein reductase] + O2 = 7alpha-hydroxycholesterol + oxidized [NADPH--hemoprotein reductase] + H2O + H(+) [RHEA:21812]
